Xylan degradation in Fusarium proliferatum ET1

Class: Glycan degradation. Proteins placed by automatic annotation (unreviewed entries).

Other members. Genes: FPRO_00121 (A0A1L7V8A0), FPRO_14113 (A0A1L7VV84), FPRO_11963 (A0A1L7W1I5), FPRO_08950 (A0A1L7W9N1)
